Organism: Actinobaculum 313, genome GCF_003073475.1 (Actinomycetota); 8 of 18 orthologous groups of one pathway present.

- Pgi, Glucose-6-phosphate isomerase (COG0166; EC 5.3.1.9): DDD63_RS04420 (WP_108715353.1, 551 aa)
  alpha-D-glucose 6-phosphate = beta-D-fructose 6-phosphate
- PfkA, 6-phosphofructokinase, ATP- or PPi-dependent (COG0205; EC 2.7.1.11;EC 2.7.1.90): DDD63_RS04410 (WP_108715351.1, 753 aa), DDD63_RS05125 (WP_108716660.1, 374 aa), DDD63_RS06900 (WP_108715753.1, 403 aa)
  beta-D-fructose 6-phosphate + ATP = beta-D-fructose 1,6-bisphosphate + ADP + H(+); beta-D-fructose 6-phosphate + diphosphate = beta-D-fructose 1,6-bisphosphate + phosphate + H(+)
- RbsK, 6-phosphofructokinase, ribokinase family (COG0524; EC 2.7.1.11): DDD63_RS02745 (WP_108715085.1, 334 aa), DDD63_RS05315 (WP_276308094.1, 217 aa), DDD63_RS05710 (WP_108715559.1, 300 aa), DDD63_RS06205 (WP_108715638.1, 323 aa), DDD63_RS06280 (WP_108715650.1, 368 aa), DDD63_RS08520 (WP_108716010.1, 322 aa), DDD63_RS10045 (WP_108716249.1, 305 aa), DDD63_RS10785 (WP_108716376.1, 324 aa)
  beta-D-fructose 6-phosphate + ATP = beta-D-fructose 1,6-bisphosphate + ADP + H(+)
- Fba, Fructose bisphosphate aldolase, class II (COG0191; EC 4.1.2.13): DDD63_RS10415 (WP_108716310.1, 342 aa)
  beta-D-fructose 1,6-bisphosphate = D-glyceraldehyde 3-phosphate + dihydroxyacetone phosphate
- TpiA, Triosephosphate isomerase (COG0149; EC 5.3.1.1): DDD63_RS08055 (WP_108715937.1, 259 aa)
  D-glyceraldehyde 3-phosphate = dihydroxyacetone phosphate
- GapA, Glyceraldehyde-3-phosphate dehydrogenase (COG0057; EC 1.2.1.12): DDD63_RS08065 (WP_108715939.1, 334 aa)
  D-glyceraldehyde 3-phosphate + phosphate + NAD(+) = (2R)-3-phospho-glyceroyl phosphate + NADH + H(+)
- Pgk, 3-phosphoglycerate kinase (COG0126; EC 2.7.2.3): DDD63_RS08060 (WP_108715938.1, 397 aa)
  (2R)-3-phosphoglycerate + ATP = (2R)-3-phospho-glyceroyl phosphate + ADP
- GpmA, Phosphoglycerate mutase, BPG-dependent (COG0588; EC 5.4.2.11): DDD63_RS01350 (WP_108714857.1, 245 aa)
  (2R)-2-phosphoglycerate = (2R)-3-phosphoglycerate
Not found in this genome: Glk (COG0837), Hxk (COG5026), OxdD (COG2140), Pfk2 (COG4809), Fba1 (COG3588), FbaB (COG1830), GpmI (COG0696), ApgM (COG3635), Eno (COG0148), PykF (COG0469)

Pathway or system: Glycolysis.
